A KEGG organism pathway
Organism: Bradyrhizobium arachidis (Prokaryotes > Bacteria > Alphaproteobacteria > Bradyrhizobium)
Projected from a reference pathway through KEGG orthologs, so not all of it need apply to this organism.

Genes
* WN72_41895: epoxide hydrolase [K21159]

The pathway described above: Biosynthesis of enediyne antibiotics - Bradyrhizobium arachidis
KEGG pathway barh01059
Class: Metabolism > Metabolism of terpenoids and polyketides
